Glycine biosynthesis in Pseudonocardia autotrophica

Class: Amino-acid biosynthesis. Proteins placed by automatic annotation (unreviewed entries).

Sub-pathway: glycine from L-serine
Step 1 of 1: glycine hydroxymethyltransferase (EC 2.1.2.1). Genes: glyA2_2 (BG845_03841, A0A1Y2MVG9), glyA (BG845_00388, A0A1Y2N7J1), glyA2_1 (BG845_00041, A0A1Y2N9M6)
  (6R)-5,10-methylene-5,6,7,8-tetrahydrofolate + glycine + H2O = (6S)-5,6,7,8-tetrahydrofolate + L-serine [RHEA:15481]
